Upstream protein: CCN2
Organism: Homo sapiens
Modification: phosphorylation
Evidence: text mining, prediction, high-throughput screens or automatic expansion of pathway diagrams; not curated as such by hand; the effect may be indirect
Protein name: CCN family member 2

Proteins and sites reported downstream:
- PTK2: Tyr397 [REACH; PMID 23274856]
- YAP1: Tyr407 [REACH; PMID 35015027]